Malonyl-CoA biosynthesis in Pandoraea thiooxydans

Class: Lipid metabolism. Proteins placed by automatic annotation (unreviewed entries).

Sub-pathway: malonyl-CoA from acetyl-CoA
Step 1 of 1: biotin carboxylase (EC 6.3.4.14). Genes: ABW99_05970 (A0A0G3ER48), ABW99_19095 (A0A0G3EVG9)
  N(6)-biotinyl-L-lysyl-[protein] + hydrogencarbonate + ATP = N(6)-carboxybiotinyl-L-lysyl-[protein] + ADP + phosphate + H(+) [RHEA:13501]
Step 1 of 1: acetyl-CoA carboxytransferase (EC 2.1.3.15). Genes: accA (ABW99_10005, A0A0G3EN55), accD (ABW99_10095, A0A0G3ER74)
  N(6)-carboxybiotinyl-L-lysyl-[protein] + acetyl-CoA = N(6)-biotinyl-L-lysyl-[protein] + malonyl-CoA [RHEA:54728]
